Organism: Pedococcus cremeus. Proteins placed by automatic annotation (unreviewed entries).

Sub-pathway: AMP from ADP
Step 1 of 1: adenylate kinase (EC 2.7.4.3). Genes: adk (SAMN05216199_1313, A0A1H9S8W7)
  AMP + ATP = 2 ADP [RHEA:12973]

Sub-pathway: AMP from adenine
Step 1 of 1: adenine phosphoribosyltransferase (EC 2.4.2.7). Genes: apt (SAMN05216199_1765, A0A1H9TU99)
  AMP + diphosphate = 5-phospho-alpha-D-ribose 1-diphosphate + adenine [RHEA:16609]

Pathway: AMP biosynthesis via salvage pathway (purine metabolism) in Pedococcus cremeus.
